Organism: Keratinibaculum paraultunense. Proteins placed by automatic annotation (unreviewed entries).

Sub-pathway: protein N(6)-(lipoyl)lysine from octanoyl-[acyl-carrier-protein]
Step 2 of 2: lipoyl synthase (EC 2.8.1.8). Genes: lipA (EDD65_10348, A0A4R3KZ17)
  [[Fe-S] cluster scaffold protein carrying a second [4Fe-4S](2+) cluster] + N(6)-octanoyl-L-lysyl-[protein] + 2 oxidized [2Fe-2S]-[ferredoxin] + 2 S-adenosyl-L-methionine + 4 H(+) = [[Fe-S] cluster scaffold protein] + N(6)-[(R)-dihydrolipoyl]-L-lysyl-[protein] + 4 Fe(3+) + 2 hydrogen sulfide + 2 5'-deoxyadenosine + 2 L-methionine + 2 reduced [2Fe-2S]-[ferredoxin] [RHEA:16585]

Pathway: protein lipoylation via endogenous pathway (protein modification) in Keratinibaculum paraultunense.
